PpGpp biosynthesis in Dickeya poaceiphila

Class: Purine metabolism. Proteins placed by automatic annotation (unreviewed entries).

Sub-pathway: ppGpp from GDP
Step 1 of 1: guanosine-3',5'-bis(diphosphate) 3'-diphosphatase (EC 3.1.7.2). Genes: spoT (Dpoa569_0000062, A0A5B8I0D9)
  guanosine 3',5'-bis(diphosphate) + H2O = GDP + diphosphate + H(+) [RHEA:14253]

Sub-pathway: ppGpp from GTP
Step 2 of 2: guanosine-5'-triphosphate,3'-diphosphate diphosphatase (EC 3.6.1.40). Genes: ppx (Dpoa569_0000274, A0A5B8HEC4)
  guanosine 3'-diphosphate 5'-triphosphate + H2O = guanosine 3',5'-bis(diphosphate) + phosphate + H(+) [RHEA:13073]
